# Methane metabolism - Streptomyces goshikiensis
KEGG pathway sgk00680
Organism: Streptomyces goshikiensis (Prokaryotes > Bacteria > Actinomycetota > Streptomyces)
Genes are placed on KEGG's reference pathway by orthology. The organism may not use every step.
Class: Metabolism > Energy metabolism

Methane is metabolized principally by methanotrophs and methanogens in the global carbon cycle. Methanotrophs consume methane as the only source of carbon, while methanogens produce methane as a metabolic byproduct. Methylotrophs, which are microorganisms that can obtain energy for growth by oxidizing one-carbon compounds, such as methanol and methane, are situated between methanotrophs and methanogens. Methanogens can obtain energy for growth by converting a limited number of substrates to methane under anaerobic conditions. Three types of methanogenic pathways are known: CO2 to methane, methanol to methane, and acetate to methane. Methanogens use 2-mercaptoethanesulfonate (CoM; coenzyme M) as the terminal methyl carrier in methanogenesis and have four enzymes for CoM biosynthesis. Coenzyme B-Coenzyme M heterodisulfide reductase (Hdr), requiring for the final reaction steps of methanogenic pathway, is divided into two types: cytoplasmic HdrABC in most methanogens and membrane-bound HdrED in Methanosarcina species. In methanotrophs and methyltrophs methane is oxidized to form formaldehyde, which is at the diverging point for further oxidation to CO2 for energy source and assimilation for biosynthesis. There are three pathways that convert formaldehyde to C2 or C3 compounds: serine pathway, ribulose monophosphate pathway, and xylulose monophosphate pathway. The first two pathways are found in prokaryotes and the third is found in yeast. As a special case of methylotrophs, various amines can be used as carbon sources in trimethylamine metabolism.

## Serine biosynthesis, glycerate-3P => serine (module M00020, complete in this genome)
1) 3-Phospho-D-glycerate => 3-Phosphonooxypyruvate. 3-Phospho-D-glycerate + NAD+ <=> 3-Phosphonooxypyruvate + NADH + H+ (R01513, EC 1.1.1.95). Catalysed by D-3-phosphoglycerate dehydrogenase / 2-oxoglutarate reductase: serA (PET44_23055).
2) 3-Phosphonooxypyruvate => O-Phospho-L-serine. O-Phospho-L-serine + 2-Oxoglutarate <=> 3-Phosphonooxypyruvate + L-Glutamate (R04173, EC 2.6.1.52). Catalysed by phosphoserine aminotransferase: serC (PET44_14705).
3) O-Phospho-L-serine => L-Serine. O-Phospho-L-serine + H2O <=> L-Serine + Orthophosphate (R00582, EC 3.1.3.3). Catalysed by phosphoserine phosphatase: serB (PET44_08015), PET44_16360.

## Formaldehyde assimilation, ribulose monophosphate pathway (module M00345, partly present)
1) D-Ribulose 5-phosphate + Formaldehyde => D-arabino-Hex-3-ulose 6-phosphate. Reaction R05338. No gene is listed for this step.
2) D-arabino-Hex-3-ulose 6-phosphate => D-Fructose 6-phosphate. Reaction R05339. No gene is listed for this step.
3) D-Fructose 6-phosphate => D-Fructose 1,6-bisphosphate. ATP + D-Fructose 6-phosphate <=> ADP + D-Fructose 1,6-bisphosphate (R00756, EC 2.7.1.11). Catalysed by 6-phosphofructokinase 2: PET44_31955; ATP-dependent phosphofructokinase / diphosphate-dependent phosphofructokinase: PET44_22595, PET44_27195, PET44_09475.
4) D-Fructose 1,6-bisphosphate <=> D-Glyceraldehyde 3-phosphate. D-Fructose 1,6-bisphosphate <=> Glycerone phosphate + D-Glyceraldehyde 3-phosphate (R01068, EC 4.1.2.13). Catalysed by fructose-bisphosphate aldolase, class II: fbaA (PET44_17450), PET44_04625.

## Further reactions
- Glycine => L-Serine. 5,10-Methylenetetrahydrofolate + Glycine + H2O <=> Tetrahydrofolate + L-Serine (R00945, EC 2.1.2.1). Catalysed by glycine hydroxymethyltransferase: PET44_20035, PET44_22275, PET44_22825.
- 2-Phospho-D-glycerate <=> Phosphoenolpyruvate. 2-Phospho-D-glycerate <=> Phosphoenolpyruvate + H2O (R00658, EC 4.2.1.11). Catalysed by enolase 1/2/3: eno (PET44_13370).
- Phosphoenolpyruvate => Oxaloacetate. Orthophosphate + Oxaloacetate <=> H2O + Phosphoenolpyruvate + CO2 (R00345, EC 4.1.1.31). Catalysed by phosphoenolpyruvate carboxylase: ppc (PET44_13525).
- Oxaloacetate => (S)-Malate. (S)-Malate + NAD+ <=> Oxaloacetate + NADH + H+ (R00342, EC 1.1.1.37). Catalysed by malate dehydrogenase: PET44_19985.
- Acetate <=> Acetyl phosphate. ATP + Acetate <=> ADP + Acetyl phosphate (R00315, EC 2.7.2.1). Catalysed by acetate kinase: PET44_22585.
- Acetyl phosphate <=> Acetyl-CoA. Acetyl-CoA + Orthophosphate <=> CoA + Acetyl phosphate (R00230, EC 2.3.1.8). Catalysed by phosphate acetyltransferase: pta (PET44_22590).
- Acetate <=> Acetyl-CoA. ATP + Acetate + CoA <=> AMP + Diphosphate + Acetyl-CoA (R00235, EC 6.2.1.1). Catalysed by acetyl-CoA synthetase: acs (PET44_17805), PET44_25625.
- 5-Amino-6-(1-D-ribitylamino)uracil => 5-Amino-5-(4-hydroxybenzyl)-6-(D-ribitylimino)-5,6-dihydrouracil. 5-Amino-6-(1-D-ribitylamino)uracil + L-Tyrosine + S-Adenosyl-L-methionine <=> 5-Amino-5-(4-hydroxybenzyl)-6-(D-ribitylimino)-5,6-dihydrouracil + Iminoglycine + L-Methionine + 5'-Deoxyadenosine (R12161, EC 2.5.1.147). Catalysed by FO synthase: PET44_14130.
- 5-Amino-5-(4-hydroxybenzyl)-6-(D-ribitylimino)-5,6-dihydrouracil => 7,8-Didemethyl-8-hydroxy-5-deazariboflavin. 5-Amino-5-(4-hydroxybenzyl)-6-(D-ribitylimino)-5,6-dihydrouracil + S-Adenosyl-L-methionine <=> 7,8-Didemethyl-8-hydroxy-5-deazariboflavin + Ammonia + L-Methionine + 5'-Deoxyadenosine (R12162, EC 4.3.1.32). Catalysed by FO synthase: PET44_14130.
- (2S)-Lactyl-2-diphospho-5'-guanosine + 7,8-Didemethyl-8-hydroxy-5-deazariboflavin => Coenzyme F420-0. 7,8-Didemethyl-8-hydroxy-5-deazariboflavin + (2S)-Lactyl-2-diphospho-5'-guanosine <=> Coenzyme F420-0 + GMP (R09398, EC 2.7.8.28). Catalysed by LPPG:FO 2-phospho-L-lactate transferase: cofD (PET44_13115).
- Coenzyme F420-0 => Coenzyme F420-1. Coenzyme F420-0 + GTP + L-Glutamate <=> Coenzyme F420-1 + GDP + Orthophosphate (R09399, EC 6.3.2.31). Catalysed by dehydro coenzyme F420 reductase / coenzyme F420-0:L-glutamate ligase / coenzyme F420-1:gamma-L-glutamate ligase: PET44_13120.
- Coenzyme F420-1 => Coenzyme F420. Coenzyme F420-1 + GTP + L-Glutamate <=> Coenzyme F420 + GDP + Orthophosphate (R09400, EC 6.3.2.34). Catalysed by dehydro coenzyme F420 reductase / coenzyme F420-0:L-glutamate ligase / coenzyme F420-1:gamma-L-glutamate ligase: PET44_13120.
- (2R)-O-Phospho-3-sulfolactate => (2R)-3-Sulfolactate. (2R)-O-Phospho-3-sulfolactate + H2O <=> (2R)-3-Sulfolactate + Orthophosphate (R05789, EC 3.1.3.71). Catalysed by 2-phosphosulfolactate phosphatase: PET44_02070.
- (2R)-3-Sulfolactate => 3-Sulfopyruvate. (2R)-3-Sulfolactate + NAD+ <=> 3-Sulfopyruvate + NADH + H+ (R07136, EC 1.1.1.37). Catalysed by malate dehydrogenase: PET44_19985.
- D-Fructose 1,6-bisphosphate => D-Fructose 6-phosphate. D-Fructose 1,6-bisphosphate + H2O <=> D-Fructose 6-phosphate + Orthophosphate (R00762, EC 3.1.3.11). Catalysed by fructose-1,6-bisphosphatase II: glpX (PET44_20910).
- L-Serine => 5,10-Methylenetetrahydromethanopterin. L-Serine + 5,6,7,8-Tetrahydromethanopterin <=> 5,10-Methylenetetrahydromethanopterin + Glycine + H2O (R09099, EC 2.1.2.1). Catalysed by glycine hydroxymethyltransferase: PET44_20035, PET44_22275, PET44_22825.
- 2-Phospho-D-glycerate <=> 3-Phospho-D-glycerate (R01518, EC 5.4.2.11). Catalysed by 2,3-bisphosphoglycerate-dependent phosphoglycerate mutase: PET44_15125.
- Enolpyruvoyl-2-diphospho-5'-guanosine + 7,8-Didemethyl-8-hydroxy-5-deazariboflavin => Dehydro coenzyme F420-0. Enolpyruvoyl-2-diphospho-5'-guanosine + 7,8-Didemethyl-8-hydroxy-5-deazariboflavin <=> GMP + Dehydro coenzyme F420-0 (R12648, EC 2.7.8.28). Catalysed by LPPG:FO 2-phospho-L-lactate transferase: cofD.
- Dehydro coenzyme F420-0 => Coenzyme F420-0. Coenzyme F420-0 + FMN <=> Dehydro coenzyme F420-0 + Reduced FMN (R12720, EC 1.3.8.17). Catalysed by dehydro coenzyme F420 reductase / coenzyme F420-0:L-glutamate ligase / coenzyme F420-1:gamma-L-glutamate ligase: PET44_13120.
- Formate => CO2. Formate + NAD+ <=> H+ + CO2 + NADH (R00519, EC 1.17.1.9). Catalysed by formate dehydrogenase subunit gamma: PET44_17270.
- Pyruvate => Phosphoenolpyruvate. ATP + Pyruvate + H2O <=> AMP + Phosphoenolpyruvate + Orthophosphate (R00199, EC 2.7.9.2). Catalysed by pyruvate, water dikinase: ppsA (PET44_31980).
- Formaldehyde => Formate. Formaldehyde + NAD+ + H2O <=> Formate + NADH + H+ (R00604, EC 1.2.1.46). Catalysed by glutathione-independent formaldehyde dehydrogenase: PET44_01855.
- S-(Hydroxymethyl)glutathione => S-Formylglutathione. S-(Hydroxymethyl)glutathione + NAD+ <=> S-Formylglutathione + NADH + H+ (R06983, EC 1.1.1.284). Catalysed by S-(hydroxymethyl)glutathione dehydrogenase / alcohol dehydrogenase: PET44_10300, PET44_07455.

## Modules complete in this genome
- Serine biosynthesis, glycerate-3P => serine (M00020)
